Galactose metabolism in Pseudolysinimonas yzui

Class: Carbohydrate metabolism. Proteins placed by automatic annotation (unreviewed entries).

Member: galactokinase (EC 2.7.1.6). Genes: galK (GCM10011600_21070, A0A8J3GRL7)
  alpha-D-galactose + ATP = alpha-D-galactose 1-phosphate + ADP + H(+) [RHEA:13553]
Member: UDP-glucose--hexose-1-phosphate uridylyltransferase (EC 2.7.7.12). Genes: galT (GCM10011600_21060, A0A8J3GR77)
  alpha-D-galactose 1-phosphate + UDP-alpha-D-glucose = alpha-D-glucose 1-phosphate + UDP-alpha-D-galactose [RHEA:13989]
Member: UDP-glucose 4-epimerase (EC 5.1.3.2). Genes: GCM10011600_15830 (A0A8J3GQN1)
  UDP-alpha-D-glucose = UDP-alpha-D-galactose [RHEA:22168]
